Pathway: Quorum sensing - Nostocoides sp. HKS02
KEGG pathway teh02024
Organism: Nostocoides sp. HKS02 (Prokaryotes > Bacteria > Actinomycetota > Nostocoides)
Genes are placed on KEGG's reference pathway by orthology. The organism may not use every step.
Class: Cellular Processes > Cellular community - prokaryotes

Genes:
  GKE56_03625: anthranilate synthase component I [K01657; EC 4.1.3.27]
  GKE56_06355: 3-deoxy-7-phosphoheptulonate synthase class II [K01626; EC 2.5.1.54]
  GKE56_16715: response regulator [K07667]
  GKE56_14230: hypothetical protein [K07344]
  GKE56_09010: extracellular solute-binding protein [K02055]
  GKE56_00465: ABC transporter substrate-binding protein [K02055]
  GKE56_00455: ABC transporter permease subunit [K02053]
  GKE56_09005: ABC transporter permease subunit [K02054]
  GKE56_00460: ABC transporter permease subunit [K02054]
  GKE56_09015: ATP-binding cassette domain-containing protein [K02052]
  GKE56_00450: ATP-binding cassette domain-containing protein [K02052]
  GKE56_04000: ABC transporter substrate-binding protein [K01999]
  GKE56_03995: branched-chain amino acid ABC transporter permease [K01997]
  GKE56_03990: branched-chain amino acid ABC transporter permease [K01998]
  GKE56_11515: ATP-binding cassette domain-containing protein [K01995]
  GKE56_03980: ATP-binding cassette domain-containing protein [K01996]
  GKE56_14130: MBL fold metallo-hydrolase [K13075; EC 3.1.1.81]
  GKE56_13595: hypothetical protein [K20276]
  GKE56_06410: AMP-binding protein [K01897; EC 6.2.1.3]
  GKE56_07580: AMP-binding protein [K01897; EC 6.2.1.3]
  GKE56_01490: long-chain-fatty-acid--CoA ligase [K01897; EC 6.2.1.3]
  GKE56_07680: cyclic nucleotide-binding domain-containing protein [K10914]
  GKE56_16525: cyclic nucleotide-binding domain-containing protein [K10914]
  ribA (GKE56_04395): GTP cyclohydrolase II RibA [K01497; EC 3.5.4.25]
  ribD (GKE56_03545): bifunctional diaminohydroxyphosphoribosylaminopyrimidine deaminase/5-amino-6-(5-phosphoribosylamino)uracil reductase RibD [K11752; EC 3.5.4.26, 1.1.1.193]
  GKE56_08905: ABC transporter substrate-binding protein [K15580]
  GKE56_08900: ABC transporter permease subunit [K15581]
  GKE56_08895: ABC transporter permease subunit [K15582]
  GKE56_08890: ATP-binding cassette domain-containing protein [K15583]
  GKE56_08885: dipeptide ABC transporter ATP-binding protein [K10823]
  GKE56_14035: ATP-binding cassette domain-containing protein [K10823]
  GKE56_14015: hypothetical protein [K02035]
  GKE56_10050: ABC transporter substrate-binding protein [K02035]
  GKE56_10070: ABC transporter substrate-binding protein [K02035]
  GKE56_14020: ABC transporter permease subunit [K02033]
  GKE56_10075: ABC transporter permease subunit [K02033]
  GKE56_14025: ABC transporter permease subunit [K02034]
  GKE56_10065: ABC transporter permease subunit [K02034]
  GKE56_14030: ATP-binding cassette domain-containing protein [K02031]
  GKE56_10080: ATP-binding cassette domain-containing protein [K02031]
  GKE56_10085: dipeptide ABC transporter ATP-binding protein [K02032]
  secE (GKE56_10510): preprotein translocase subunit SecE [K03073]
  secG (GKE56_04050): preprotein translocase subunit SecG [K03075]
  secY (GKE56_10280): preprotein translocase subunit SecY [K03076]
  yajC (GKE56_05175): preprotein translocase subunit YajC [K03210]
  ftsY (GKE56_08060): signal recognition particle-docking protein FtsY [K03110]
  GKE56_07005: phospholipase [K01114; EC 3.1.4.3]
  GKE56_02975: phospholipase [K01114; EC 3.1.4.3]
